Organism: Hordeum vulgare
Source: MapMan bin assignment (PLAZA 5.0)

Genes assigned to this bin (1):
- Horvu_MOREX_5H01G221400

MapMan bin: Cell cycle organisation > mitosis and meiosis > meiotic recombination > DNA strand exchange > recombinase (DMC1)
Identifier: 13.3.5.4.1
Parent bin: Cell cycle organisation > mitosis and meiosis > meiotic recombination > DNA strand exchange
